Pyruvate metabolism - Dellaglioa kimchii
KEGG pathway dki00620
Organism: Dellaglioa kimchii (Prokaryotes > Bacteria > Bacilli > Dellaglioa)
Derived from the reference map by orthology, which does not show that the pathway is active here.
Only part of this genome's gene assignments is listed here.
Class: Metabolism > Carbohydrate metabolism

[Reactions]
Acetyl-CoA <=> Acetyl phosphate. Acetyl-CoA + Orthophosphate <=> CoA + Acetyl phosphate (R00230, EC 2.3.1.8). Catalysed by phosphate acetyltransferase: pta (ACE83Q_00730).
(S)-Malate => (S)-Lactate. (S)-Malate <=> (S)-Lactate + CO2 (R11074, EC 4.1.1.101). Catalysed by malolactic enzyme: ACE83Q_07365.
(S)-Lactate <=> (R)-Lactate (R01450, EC 5.1.2.1). Catalysed by lactate racemase: larA (ACE83Q_05365).

[Modules complete in this genome]
Phosphate acetyltransferase-acetate kinase pathway, acetyl-CoA => acetate (M00579)
